beta-Alanine metabolism in Gloeothece verrucosa PCC 7822
Subsystem of KBase model GCF_000147335.1, a genome-scale metabolic model of Gloeothece verrucosa PCC 7822. It holds 3 reactions and 4 genes.
The model file names no subsystems; reactions are grouped by the subsystem or pathway that their identifiers have in BiGG, VMH, KEGG or MetaCyc, so a group may be only a fragment of its pathway.

1. L-aspartate 1-carboxy-lyase (beta-alanine-forming), EC 4.1.1.11, 4.1.1.15
   L-Aspartate + H+ => CO2 + beta-Alanine  (cytosol)
   Genes: CYAN7822_RS09075
   KEGG R00489

2. 3-aminopropanal:NAD+ oxidoreductase, EC 1.2.1.-, 1.2.1.19, 1.2.1.3
   NADH + 2 H+ + beta-Alanine <=> H2O + NAD + 3-Aminopropanal  (cytosol)
   Genes: CYAN7822_RS24435 and CYAN7822_RS21180
   KEGG R00904

3. (R)-Pantoate:beta-alanine ligase (AMP-forming), EC 6.3.2.1
   ATP + beta-Alanine + Pantoate => PPi + AMP + 2 H+ + PAN  (cytosol)
   Genes: CYAN7822_RS27345
   KEGG R02473